A KEGG organism pathway
Organism: Shewanella piezotolerans (Prokaryotes > Bacteria > other Gammaproteobacteria > Shewanella)
Derived from the reference map by orthology, which does not show that the pathway is active here.

[Reaction sequence 1 (genes listed for only part of it)]
1. L-Glutamate => 4-Aminobutanoate. Reaction R00261. No gene is listed for this step.
2. 4-Aminobutanoate <=> Succinate semialdehyde. 4-Aminobutanoate + 2-Oxoglutarate <=> Succinate semialdehyde + L-Glutamate (R01648, EC 2.6.1.19). Catalysed by 4-aminobutyrate aminotransferase / (S)-3-amino-2-methylpropionate transaminase / 5-aminovalerate transaminase: swp_0970.
3. Succinate semialdehyde => Succinate. Succinate semialdehyde + NAD+ + H2O <=> Succinate + NADH + H+ (R00713, EC 1.2.1.16). Catalysed by succinate-semialdehyde dehydrogenase / glutarate-semialdehyde dehydrogenase: swp_0969. Alternatively: Succinate semialdehyde + NADP+ + H2O <=> Succinate + NADPH + H+ (R00714, EC 1.2.1.16, 1.2.1.79). Catalysed by succinate-semialdehyde dehydrogenase / glutarate-semialdehyde dehydrogenase: swp_0969.

[Further reactions]
  L-Glutamate <=> Ammonia + 2-Oxoglutarate. L-Glutamate + NAD+ + H2O <=> 2-Oxoglutarate + Ammonia + NADH + H+ (R00243, EC 1.4.1.2). Catalysed by glutamate dehydrogenase: swp_2811.
  L-Glutamate <=> Ammonia + 2-Oxoglutarate. L-Glutamate + NADP+ + H2O <=> 2-Oxoglutarate + Ammonia + NADPH + H+ (R00248, EC 1.4.1.13). Catalysed by glutamate synthase (NADPH) large chain: swp_3803; glutamate synthase (NADPH) small chain: swp_3804.
  L-Glutamine + 2-Oxoglutarate => L-Glutamate. 2 L-Glutamate + NADP+ <=> L-Glutamine + 2-Oxoglutarate + NADPH + H+ (R00114, EC 1.4.1.13). Catalysed by glutamate synthase (NADPH) large chain: swp_3803; glutamate synthase (NADPH) small chain: swp_3804.
  L-Glutamate => L-Glutamine. ATP + L-Glutamate + Ammonia <=> ADP + Orthophosphate + L-Glutamine (R00253, EC 6.3.1.2). Catalysed by glutamine synthetase: swp_0268, swp_0424, swp_4159.
  L-Glutamine => Ammonia + L-Glutamate. L-Glutamine + H2O <=> L-Glutamate + Ammonia (R00256, EC 3.5.1.2, 6.3.5.5). Catalysed by glutaminase: swp_3683; carbamoyl-phosphate synthase large subunit: swp_1202; carbamoyl-phosphate synthase small subunit: swp_1201.
  L-Glutamine => Carbamoyl phosphate. 2 ATP + L-Glutamine + HCO3- + H2O <=> 2 ADP + Orthophosphate + L-Glutamate + Carbamoyl phosphate (R00575, EC 6.3.5.5). Catalysed by carbamoyl-phosphate synthase large subunit: swp_1202; carbamoyl-phosphate synthase small subunit: swp_1201.
  L-Glutamine => D-Glucosamine 6-phosphate. L-Glutamine + D-Fructose 6-phosphate <=> L-Glutamate + D-Glucosamine 6-phosphate (R00768, EC 2.6.1.16). Catalysed by glutamine---fructose-6-phosphate transaminase (isomerizing): swp_5148.
  L-Glutamine => 5-Phosphoribosylamine. 5-Phosphoribosylamine + Diphosphate + L-Glutamate <=> L-Glutamine + 5-Phospho-alpha-D-ribose 1-diphosphate + H2O (R01072, EC 2.4.2.14). Catalysed by amidophosphoribosyltransferase: swp_3112.
  (S)-1-Pyrroline-5-carboxylate <=> L-Glutamate. (S)-1-Pyrroline-5-carboxylate + NAD+ + 2 H2O <=> L-Glutamate + NADH + H+ (R00707, EC 1.2.1.88). Catalysed by RHH-type transcriptional regulator, proline utilization regulon repressor / proline dehydrogenase / delta 1-pyrroline-5-carboxylate dehydrogenase: swp_0809.
  (S)-1-Pyrroline-5-carboxylate <=> L-Glutamate. (S)-1-Pyrroline-5-carboxylate + NADP+ + 2 H2O <=> L-Glutamate + NADPH + H+ (R00708, EC 1.2.1.88). Catalysed by RHH-type transcriptional regulator, proline utilization regulon repressor / proline dehydrogenase / delta 1-pyrroline-5-carboxylate dehydrogenase: swp_0809.
  L-Alanine <=> Pyruvate. L-Alanine + 2-Oxoglutarate <=> Pyruvate + L-Glutamate (R00258, EC 2.6.1.2). Catalysed by alanine-synthesizing transaminase: swp_2619.
  Pyruvate => L-Alanine. L-Alanine + NAD+ + H2O <=> Pyruvate + Ammonia + NADH + H+ (R00396, EC 1.4.1.1). Catalysed by alanine dehydrogenase: swp_2594.
  L-Alanine => Pyruvate. L-Alanine + Glyoxylate <=> Pyruvate + Glycine (R00369, EC 2.6.1.44). Catalysed by alanine-glyoxylate transaminase / serine-glyoxylate transaminase / serine-pyruvate transaminase: swp_0364.
  L-Aspartate <=> Oxaloacetate. L-Aspartate + 2-Oxoglutarate <=> Oxaloacetate + L-Glutamate (R00355, EC 2.6.1.1). Catalysed by aspartate aminotransferase: swp_2486.
  L-Aspartate => Oxaloacetate. L-Aspartate + H2O + Oxygen <=> Oxaloacetate + Ammonia + Hydrogen peroxide (R00357, EC 1.4.3.16). Catalysed by L-aspartate oxidase: swp_3787.
  L-Asparagine => L-Aspartate. L-Asparagine + H2O <=> L-Aspartate + Ammonia (R00485, EC 3.5.1.1). Catalysed by L-asparaginase: swp_2470; L-asparaginase / beta-aspartyl-peptidase: swp_2782.
  L-Aspartate <=> D-Aspartate (R00491, EC 5.1.1.13). Catalysed by aspartate racemase: swp_4573.
  L-Aspartate <=> L-Asparagine. ATP + L-Aspartate + L-Glutamine + H2O <=> AMP + Diphosphate + L-Asparagine + L-Glutamate (R00578, EC 6.3.5.4). Catalysed by asparagine synthase (glutamine-hydrolysing): swp_1809.
  L-Aspartate => N6-(1,2-Dicarboxyethyl)-AMP. GTP + IMP + L-Aspartate <=> GDP + Orthophosphate + N6-(1,2-Dicarboxyethyl)-AMP (R01135, EC 6.3.4.4). Catalysed by adenylosuccinate synthase: swp_0704.
  N6-(1,2-Dicarboxyethyl)-AMP => Fumarate. N6-(1,2-Dicarboxyethyl)-AMP <=> Fumarate + AMP (R01083, EC 4.3.2.2). Catalysed by adenylosuccinate lyase: swp_1861.
  L-Aspartate => N-Carbamoyl-L-aspartate. Carbamoyl phosphate + L-Aspartate <=> Orthophosphate + N-Carbamoyl-L-aspartate (R01397, EC 2.1.3.2). Catalysed by aspartate carbamoyltransferase catalytic subunit: swp_1130.
  L-Aspartate => N-(L-Arginino)succinate. ATP + L-Citrulline + L-Aspartate <=> AMP + Diphosphate + N-(L-Arginino)succinate (R01954, EC 6.3.4.5). Catalysed by argininosuccinate synthase: swp_2058.

[Compounds on the reference map, across all species]
Ammonia; Pyruvate; L-Glutamate; 2-Oxoglutarate; Oxaloacetate; L-Alanine; Succinate; L-Aspartate; L-Glutamine; Fumarate; L-Asparagine; Citrate; Carbamoyl phosphate; Succinate semialdehyde; 4-Aminobutanoate; D-Glucosamine 6-phosphate; D-Aspartate; N-Carbamoyl-L-aspartate; 2-Oxoglutaramate; N-Acetyl-L-aspartate; 2-Oxosuccinamate; 5-Phosphoribosylamine; N-(L-Arginino)succinate; N6-(1,2-Dicarboxyethyl)-AMP; (S)-1-Pyrroline-5-carboxylate; N-Acetylaspartylglutamate; beta-Citryl-L-glutamate; N-Acetylaspartylglutamylglutamate

Name of this pathway: Alanine, aspartate and glutamate metabolism - Shewanella piezotolerans
KEGG pathway swp00250
Class: Metabolism > Amino acid metabolism

[Related pathways]
  Glycolysis / Gluconeogenesis; Citrate cycle (TCA cycle); Arginine biosynthesis; Purine metabolism; Pyrimidine metabolism; Glycine, serine and threonine metabolism; Monobactam biosynthesis; Lysine biosynthesis; Arginine and proline metabolism; Histidine metabolism; beta-Alanine metabolism; Cyanoamino acid metabolism; D-Amino acid metabolism; Glutathione metabolism; Amino sugar and nucleotide sugar metabolism; Pyruvate metabolism; Glyoxylate and dicarboxylate metabolism; Butanoate metabolism; C5-Branched dibasic acid metabolism; Nicotinate and nicotinamide metabolism; Pantothenate and CoA biosynthesis; Porphyrin metabolism; Nitrogen metabolism
